Heme O biosynthesis in Pandoraea anapnoica

Class: Porphyrin-containing compound metabolism. Proteins placed by automatic annotation (unreviewed entries).

Sub-pathway: heme O from protoheme
Step 1 of 1: heme o synthase (EC 2.5.1.141). Genes: ctaB (PAN31117_00304, A0A5E4ZHN9)
  heme b + (2E,6E)-farnesyl diphosphate + H2O = Fe(II)-heme o + diphosphate [RHEA:28070]
